A KEGG organism pathway
Organism: Cariama cristata (Red-legged seriema) (Eukaryotes > Animals > Birds > Cariamiformes)
Projected from a reference pathway through KEGG orthologs, so not all of it need apply to this organism.

[Reaction sequence 1]
(1) Dimethylallyl diphosphate + Isopentenyl diphosphate => Geranyl diphosphate. Dimethylallyl diphosphate + Isopentenyl diphosphate <=> Diphosphate + Geranyl diphosphate (R01658, EC 2.5.1.1). Catalysed by farnesyl diphosphate synthase: FDPS (104167715); geranylgeranyl diphosphate synthase, type III: GGPS1 (104156613).
(2) Geranyl diphosphate + Isopentenyl diphosphate => trans,trans-Farnesyl diphosphate. Geranyl diphosphate + Isopentenyl diphosphate <=> Diphosphate + trans,trans-Farnesyl diphosphate (R02003, EC 2.5.1.10). Catalysed by farnesyl diphosphate synthase: FDPS; geranylgeranyl diphosphate synthase, type III: GGPS1.
(3) trans,trans-Farnesyl diphosphate + Isopentenyl diphosphate => Geranylgeranyl diphosphate. trans,trans-Farnesyl diphosphate + Isopentenyl diphosphate <=> Diphosphate + Geranylgeranyl diphosphate (R02061, EC 2.5.1.29). Catalysed by geranylgeranyl diphosphate synthase, type III: GGPS1.

[Reaction sequence 2 (genes listed for only part of it)]
(1) Acetyl-CoA <=> Acetoacetyl-CoA. 2 Acetyl-CoA <=> CoA + Acetoacetyl-CoA (R00238, EC 2.3.1.9). Catalysed by acetyl-CoA C-acetyltransferase: 104155757, ACAT2 (104155181).
(2) Acetoacetyl-CoA + Acetyl-CoA => (S)-3-Hydroxy-3-methylglutaryl-CoA. (S)-3-Hydroxy-3-methylglutaryl-CoA + CoA <=> Acetyl-CoA + H2O + Acetoacetyl-CoA (R01978, EC 2.3.3.10). Catalysed by hydroxymethylglutaryl-CoA synthase: 104162318, HMGCS1 (104166790).
(3) (S)-3-Hydroxy-3-methylglutaryl-CoA => (R)-Mevalonate. (R)-Mevalonate + CoA + 2 NADP+ <=> (S)-3-Hydroxy-3-methylglutaryl-CoA + 2 NADPH + 2 H+ (R02082, EC 1.1.1.34). Catalysed by hydroxymethylglutaryl-CoA reductase (NADPH): HMGCR (104167304).
(4) (R)-Mevalonate => (R)-5-Phosphomevalonate. ATP + (R)-Mevalonate <=> ADP + (R)-5-Phosphomevalonate (R02245, EC 2.7.1.36). Catalysed by mevalonate kinase: MVK (104155012).
(5) (R)-5-Phosphomevalonate => (R)-5-Diphosphomevalonate. Reaction R03245. No gene is listed for this step.
(6) (R)-5-Diphosphomevalonate => Isopentenyl diphosphate. Reaction R01121. No gene is listed for this step.
(7) Isopentenyl diphosphate <=> Dimethylallyl diphosphate (R01123, EC 5.3.3.2). Catalysed by isopentenyl-diphosphate Delta-isomerase: 104164680.

[Further reactions]
  trans,trans-Farnesyl diphosphate => ditrans,polycis-Polyprenyl diphosphate. trans,trans-Farnesyl diphosphate + n Isopentenyl diphosphate <=> ditrans,polycis-Polyprenyl diphosphate + n Diphosphate (R05556, EC 2.5.1.87). Catalysed by ditrans,polycis-polyprenyl diphosphate synthase: DHDDS (104156188); dehydrodolichyl diphosphate syntase complex subunit NUS1: NUS1 (104156593).
  trans,trans-Farnesyl diphosphate => all-trans-Decaprenyl diphosphate. trans,trans-Farnesyl diphosphate + 7 Isopentenyl diphosphate <=> all-trans-Decaprenyl diphosphate + 7 Diphosphate (R09249, EC 2.5.1.91). Catalysed by decaprenyl-diphosphate synthase subunit 1: PDSS1 (104161403).
  trans,trans-Farnesyl diphosphate => S-Farnesyl protein. trans,trans-Farnesyl diphosphate + Protein-cysteine <=> S-Farnesyl protein + Diphosphate (R09844, EC 2.5.1.58). Catalysed by protein farnesyltransferase/geranylgeranyltransferase type-1 subunit alpha: FNTA (104155618).
  S-Farnesyl protein => Protein C-terminal S-farnesyl-L-cysteine. S-Farnesyl protein + H2O <=> Protein C-terminal S-farnesyl-L-cysteine + Peptide (R09845, EC 3.4.24.84). Catalysed by STE24 endopeptidase: ZMPSTE24 (104164129).
  Protein C-terminal S-farnesyl-L-cysteine => Protein C-terminal S-farnesyl-L-cysteine methyl ester. S-Adenosyl-L-methionine + Protein C-terminal S-farnesyl-L-cysteine <=> S-Adenosyl-L-homocysteine + Protein C-terminal S-farnesyl-L-cysteine methyl ester (R04496, EC 2.1.1.100). Catalysed by protein-S-isoprenylcysteine O-methyltransferase: ICMT (104167445).
  Farnesylcysteine => 2-trans,6-trans-Farnesal. Farnesylcysteine + Oxygen + H2O <=> 2-trans,6-trans-Farnesal + L-Cysteine + Hydrogen peroxide (R09562, EC 1.8.3.5, 1.8.3.6). Catalysed by prenylcysteine oxidase / farnesylcysteine lyase: PCYOX1 (104159603).

Name of this pathway: Terpenoid backbone biosynthesis - Cariama cristata (Red-legged seriema)
KEGG pathway ccri00900
Class: Metabolism > Metabolism of terpenoids and polyketides

[Modules complete in this genome]
  C10-C20 isoprenoid biosynthesis, non-plant eukaryotes (M00367)
